MapMan bin: Protein biosynthesis > translation elongation > eEF2 mRNA-translocation factor activity > regulatory eEF2 diphthamide-modification > diphthamide biosynthesis co-chaperone (DPH4)
Species: Arabidopsis thaliana
Database: MapMan bin assignment (PLAZA 5.0)
Identifier: 17.5.2.2.4
Parent bin: Protein biosynthesis > translation elongation > eEF2 mRNA-translocation factor activity > regulatory eEF2 diphthamide-modification

Genes assigned to this bin (1):
- AT4G10130 (DNAJ heat shock N-terminal domain-containing protein)
